Isopentenyl diphosphate biosynthesis via DXP pathway in Butyricicoccus pullicaecorum 1.2

Class: Isoprenoid biosynthesis. Proteins placed by automatic annotation (unreviewed entries).

Sub-pathway: isopentenyl diphosphate from 1-deoxy-D-xylulose 5-phosphate
Step 1 of 6: 1-deoxy-D-xylulose-5-phosphate reductoisomerase (EC 1.1.1.267). Genes: dxr (HMPREF1526_00896, R8W3Z7)
  2-C-methyl-D-erythritol 4-phosphate + NADP(+) = 1-deoxy-D-xylulose 5-phosphate + NADPH + H(+) [RHEA:13717]
Step 2 of 6: 2-C-methyl-D-erythritol 4-phosphate cytidylyltransferase (EC 2.7.7.60). Genes: ispD (HMPREF1526_00470, R8W4X9)
  2-C-methyl-D-erythritol 4-phosphate + CTP + H(+) = 4-CDP-2-C-methyl-D-erythritol + diphosphate [RHEA:13429]
Step 3 of 6: 4-(cytidine 5'-diphospho)-2-C-methyl-D-erythritol kinase (EC 2.7.1.148). Genes: ispE (HMPREF1526_00199, R8W3L9)
  4-CDP-2-C-methyl-D-erythritol + ATP = 4-CDP-2-C-methyl-D-erythritol 2-phosphate + ADP + H(+) [RHEA:18437]
Step 4 of 6: 2-C-methyl-D-erythritol 2,4-cyclodiphosphate synthase (EC 4.6.1.12). Genes: ispF (HMPREF1526_00469, R8W4H1)
  4-CDP-2-C-methyl-D-erythritol 2-phosphate = 2-C-methyl-D-erythritol 2,4-cyclic diphosphate + CMP [RHEA:23864]
Step 5 of 6: (E)-4-hydroxy-3-methylbut-2-enyl-diphosphate synthase (flavodoxin) (EC 1.17.7.3). Genes: ispG (HMPREF1526_00894, R8VYU2)
  (2E)-4-hydroxy-3-methylbut-2-enyl diphosphate + oxidized [flavodoxin] + H2O + 2 H(+) = 2-C-methyl-D-erythritol 2,4-cyclic diphosphate + reduced [flavodoxin] [RHEA:43604]
Step 6 of 6: 4-hydroxy-3-methylbut-2-enyl diphosphate reductase (EC 1.17.7.4). Genes: ispH (HMPREF1526_00054, R8WDT1)
  isopentenyl diphosphate + 2 oxidized [2Fe-2S]-[ferredoxin] + H2O = (2E)-4-hydroxy-3-methylbut-2-enyl diphosphate + 2 reduced [2Fe-2S]-[ferredoxin] + 2 H(+) [RHEA:24488]
  dimethylallyl diphosphate + 2 oxidized [2Fe-2S]-[ferredoxin] + H2O = (2E)-4-hydroxy-3-methylbut-2-enyl diphosphate + 2 reduced [2Fe-2S]-[ferredoxin] + 2 H(+) [RHEA:24825]
